Organism: Polaribacter MED152, genome GCF_000152945.2 (Bacteroidota); 2 of 2 orthologous groups of one pathway present.

- AdhE, Succinate-semialdehyde dehydrogenase (COG1012; EC 1.2.1.16): MED152_RS04390 (WP_015480657.1, 461 aa), MED152_RS05480 (WP_015480867.1, 455 aa), MED152_RS05950 (WP_015480955.1, 541 aa), MED152_RS08275 (WP_015481412.1, 513 aa), MED152_RS10140 (WP_015481787.1, 530 aa), MED152_RS12585 (WP_015482276.1, 480 aa)
  (1) succinate semialdehyde + NADP(+) + H2O = succinate + NADPH + 2 H(+). (2) succinate semialdehyde + NAD(+) + H2O = succinate + NADH + 2 H(+)
- PutA, Proline dehydrogenase (COG0506; EC 1.5.5.2): MED152_RS02725 (WP_015480321.1, 388 aa)
  L-proline + a quinone = (S)-1-pyrroline-5-carboxylate + a quinol + H(+)

Pathway or system: Proline degradation.
